Pathway: Degradation of flavonoids - Pseudarthrobacter phenanthrenivorans
KEGG pathway apn00946
Organism: Pseudarthrobacter phenanthrenivorans (Prokaryotes > Bacteria > Actinomycetota > Pseudarthrobacter)
Projected from a reference pathway through KEGG orthologs, so not all of it need apply to this organism.
Class: Metabolism > Biosynthesis of other secondary metabolites

Flavonoids are polyphenolic compounds with the C6-C3-C6 skeleton structure. Natural flavonoids, including their O-glycoside and C-glycoside forms, are synthesized as plant secondary metabolites and thus ubiquitously found in foods of plant origin. Because of the potential health benefits of dietary flavonoids, there has been much interest in characterizing the involvement of gut microbiome and identifying key metabolites and their interactions. For example, equol metabolized from soy products is known to have estrogenic activity.

## Reactions
  Daidzin => Daidzein. Daidzin + H2O <=> Daidzein + beta-D-Glucose (R13051, EC 3.2.1.21). Catalysed by beta-glucosidase: Asphe3_30200; beta-glucosidase: Asphe3_00610, Asphe3_16900, Asphe3_28240, Asphe3_33600.
  Genistin => Genistein. Genistin + H2O <=> Genistein + beta-D-Glucose (R13052, EC 3.2.1.21). Catalysed by beta-glucosidase: Asphe3_30200; beta-glucosidase: Asphe3_00610, Asphe3_16900, Asphe3_28240, Asphe3_33600.
  Rutin => Isoquercitrin. Rutin + H2O <=> Isoquercitrin + beta-L-Rhamnose (R13063, EC 3.2.1.40). Catalysed by alpha-L-rhamnosidase: Asphe3_16960, Asphe3_16980, Asphe3_32500.
  Isoquercitrin => Quercetin. Isoquercitrin + H2O <=> Quercetin + beta-D-Glucose (R13065, EC 3.2.1.21). Catalysed by beta-glucosidase: Asphe3_30200; beta-glucosidase: Asphe3_00610, Asphe3_16900, Asphe3_28240, Asphe3_33600.
  Naringin => Naringenin 7-O-beta-D-glucoside. Naringin + H2O <=> Naringenin 7-O-beta-D-glucoside + beta-L-Rhamnose (R13064, EC 3.2.1.40). Catalysed by alpha-L-rhamnosidase: Asphe3_16960, Asphe3_16980, Asphe3_32500.
  Naringenin 7-O-beta-D-glucoside => Naringenin. Naringenin 7-O-beta-D-glucoside + H2O <=> Naringenin + beta-D-Glucose (R13081, EC 3.2.1.21). Catalysed by beta-glucosidase: Asphe3_30200; beta-glucosidase: Asphe3_00610, Asphe3_16900, Asphe3_28240, Asphe3_33600.
